Organism: Donghicola tyrosinivorans. Proteins placed by automatic annotation (unreviewed entries).

Sub-pathway: glycolate from 2-phosphoglycolate
Step 1 of 1: phosphoglycolate phosphatase (EC 3.1.3.18). Genes: CLV74_11555 (A0A2T0WG02)
  2-phosphoglycolate + H2O = glycolate + phosphate [RHEA:14369]

Pathway: glycolate biosynthesis (organic acid metabolism) in Donghicola tyrosinivorans.
